Aspergillus heterothallicus CBS 489.65 v1.0 (Asphethal1)

Carbohydrate-active enzymes of this genome, by CAZy family (JGI protein ids).
Taxonomy ID: 41742
Lineage: cellular organisms; Eukaryota; Opisthokonta; Fungi; Dikarya; Ascomycota; saccharomyceta; Pezizomycotina; leotiomyceta; Eurotiomycetes; Eurotiomycetidae; Eurotiales; Aspergillaceae; Aspergillus; Aspergillus subgen. Nidulantes
PMID: 40371420
Glycoside Hydrolases (GH) in 340 proteins; GlycosylTransferases (GT) in 114 proteins; Polysaccharide Lyases (PL) in 27 proteins; Carbohydrate Esterases (CE) in 39 proteins; Auxiliary Activitys (AA) in 70 proteins; Carbohydrate-Binding Modules (CBM) in 68 proteins

GH1
  283953
  300258
  247047
  299769
  279152
  287997
GH2
  261992
  293836
  116465
  296333
  285321
  116477
  280240
  284903
  300233
  292532
  301598
  293540
  295049
  290985
GH3
  298033
  251934
  83853
  288817
  290459
  277685
  269751
  296214
  297288
  71971
  291198
  289096
  297952
  302305
  288055
  294687
  252077
  269916
  297181
  284636
  284599
  65497
  278632
  252102
  281379
  300443
  291758
  277688
  263664
  297899
  295860
GH5
  296314
  251661
  248522
  221304
  275954
  273635
  288562
  278804
  281808
  288848
  271725
  274461
  291713
  157571
  132185
  278690
  288631
GH5+CBM1
  300938
  301972
GH6
  300506
GH7
  230316
  302344
GH7+CBM1
  52836
GH10
  275434
GH10+CBM1
  293210
GH11
  300000
GH12
  276523
GH13
  295729
  279518
  275826
  298350
  206619
  259718
  299697
  300880
  289214
  53364
  53358
  276091
  298891
GH13+CBM20
  264740
GH13+GH133
  261779
GH13+GT5
  284598
  53383
GH15
  270073
GH15+CBM20
  281177
GH16
  258015
  206494
  263533
  17961
  266210
  28719
  206935
  272947
  299833
  292395
  273904
  296873
  279172
GH17
  224395
  276594
  10406
  201439
  160628
GH18
  301831
  275079
  285220
  289444
  278902
  289606
  277081
  288751
  261632
  290818
GH18+CBM18+GH18
  95339
GH20
  246891
  252909
GH24
  191501
GH25
  260126
  268660
GH27
  298845
GH27+CBMnc
  287479
GH28
  286069
  264940
  293877
  296514
  299320
  275552
  70449
  301713
  288615
  246903
  295891
  178251
  292619
  71997
GH28+GH78
  274963
GH31
  258738
  169208
  144710
  289065
  288738
  291050
  301069
  255789
  273801
  28158
  138505
GH32
  284240
  264804
GH33
  301700
  299015
GH35
  285507
  271041
  300286
  300045
  48067
  278692
  248011
  278124
  282955
GH36
  296525
  275151
  266076
  135377
GH37
  208015
  281336
GH38
  286574
GH39
  288316
GH43
  294511
  284707
  274039
  300404
  74549
  63578
  284708
  297722
  36880
  132029
  283827
  115522
  302069
  286914
GH43+CBM35
  286125
  297969
GH43+CBM91
  299466
  288797
  299462
  274285
  294685
  298228
  297088
  281807
  293191
  301917
GH43+CBMnc
  283557
  265591
GH45
  290567
GH47
  257880
  258570
  85543
  186147
  253176
  289388
GH49
  279516
  301630
GH51
  296893
  274671
  302191
  265866
GH53
  281646
GH54+CBM42
  299920
GH55
  288470
  275843
  299732
  85416
  295532
  254690
GH62
  259796
GH63
  266176
GH65
  225178
GH67
  271794
GH71
  294719
  297208
  300188
  299793
  299085
  278908
GH71+CBM24+CBM24
  38182
GH71+CBM24+CBM24+CBM24+CBM24
  286021
GH72
  271645
  175362
GH72+CBM43
  65652
  248570
  160706
  253776
GH74
  60540
GH75
  291739
  284057
  282768
GH76
  266025
  40045
  292663
  264695
  193166
  278763
  267743
  296334
GH78
  297188
  302114
  295401
  284603
  291462
  298102
  297356
  254502
  288207
  291064
  296693
  288771
  289100
GH79+CBMnc+GH78
  296058
GH81
  276536
GH88
  288852
  299550
  298838
  301412
  271572
GH92
  278091
  287738
  67028
  301725
  293961
GH93
  250064
  185537
GH95
  277783
GH95+GH1
  282171
GH105
  193142
  277577
  278711
  298931
GH114
  296188
  238548
GH115
  298187
GH125
  122928
GH127
  91976
GH128
  290422
GH131
  274004
GH132
  246780
  259295
GH134
  283911
GH135
  297874
  48204
GH135+GH135
  279014
GH140
  268582
GH142
  299543
GH154
  299211
  140587
  288851
GH184
  284155
GHnc
  282574
  300077
  287906
  301114
  291759
  288124
  667
  281774
GHnc+CBM50
  252330
GT1
  273457
  300186
  265801
  294008
  121014
  130033
  277328
  255546
  280577
GT2
  285760
  146827
  300685
  262896
  268492
  155436
  6390
  256022
  291801
  274688
  223934
  245349
  291420
  165563
  155397
GT3
  269194
GT4
  186575
  249672
  272094
  292705
  301426
  199836
  257799
  80734
GT8
  37866
  152191
  278694
  270125
  289011
GT15
  98442
  246469
  116094
GT20
  266587
  256195
  249205
  47700
GT21
  221661
GT22
  298094
  42355
  285931
  88092
GT24
  246183
GT31
  277892
  302287
  249125
  106866
GT32
  276198
  273028
  295966
  240671
  271520
  168291
  298136
  297658
  264984
  299362
  295962
GT33
  92847
GT34
  103417
  167753
GT35
  248108
GT39
  275221
  233492
  249859
GT41
  296199
GT48
  160658
GT50
  267771
GT57
  162024
  247370
GT58
  286631
GT59
  274616
GT62
  278237
  281591
  245425
GT66
  63993
GT69
  295964
  284348
  54502
  169500
GT71
  259763
  240314
  186752
  278997
GT76
  77603
GT90
  296201
GT90+GT8
  277835
GTnc
  291018
  132353
  204029
  281167
  95301
  252565
  295467
  282396
  117886
  282437
  168282
  259760
  94923
  280868
  249211
  40485
PL1
  298366
  285214
  39580
  293985
  162667
  288139
  262302
  298383
  287271
  302100
PL3
  296065
  283881
  141960
  292239
PL4
  298185
  107116
  137901
  296390
PL7
  293643
  288039
PL9
  274673
PL11
  287518
PL20
  297966
PL26
  291211
  282993
PL27
  301365
PL35+PL35
  285177
CE1
  204028
  300747
CE2
  289128
CE4
  272289
  297111
  289611
  100091
  74924
  296610
  292215
CE5
  274043
  117384
  297315
  286322
  296813
  254476
  277315
CE8
  293127
  161922
  301360
  292618
CE9
  65180
CE12
  271008
  284716
CE16
  291076
  294823
  294509
  289969
  276325
CEnc
  298165
  294268
  289591
  302457
  13840
  277481
  27441
AA1
  296913
  287290
  299631
  302122
  297892
  300927
  281622
  299700
  249008
  299734
  285315
AA2
  205933
  281540
AA3
  278023
  300367
  140059
  29240
  301348
  267045
  113199
  91215
  65214
  224681
  301431
  259224
  297911
  300815
  277453
  299334
  284009
  272515
  149552
  116475
  274503
  302150
  273637
  288580
  288144
  294569
  75526
  287744
AA4
  288762
  294521
  285752
  300455
AA6
  296682
  261621
AA8
  293794
AA8+AA3
  273740
AA9
  277451
  12904
  56045
  292306
  300875
  206552
  279009
  146999
  152788
  293247
  291684
AA9+CBM1
  277987
  296318
AA11
  302250
  193733
AA13
  280719
AA13+CBM20
  301258
AA14
  263498
AA16
  246953
  285216
  285216
CBM1+GH5
  288847
CBM1+GH6
  294717
CBM14
  294395
CBM18+CBM18
  293350
CBM18+CBM18+CBM18+GH18
  115695
  25740
CBM18+CBM18+GH18
  288525
CBM18+CE4+CBM18
  53929
CBM18+GH16
  273408
CBM18+GH18
  278033
  292196
  259992
CBM21
  279223
CBM48
  268029
  284214
CBM48+GH13
  293956
CBM50
  285987
  300882
CBM50+CBM18+GH18
  283582
  288915
CBM50+CBM50+CBM18+GH18
  287958
CBM50+CBM50+CBM50+CBM50
  302108
  41437
CBM50+GH55
  269384
  298839
CBM52+CBM52
  288512
CBM63
  298701
CBM87+CE18
  238731
  291306
CBMnc
  288769
CBMnc+GH78
  291164